Amino acid metabolism > degradation > branched-chain amino acid > valine > 3-hydroxyisobutyrate dehydrogenase
Carica papaya, MapMan bin assignment (PLAZA 5.0)

Identifier: 4.2.7.6.1
Parent bin: Amino acid metabolism > degradation > branched-chain amino acid > valine

Genes assigned to this bin (1):
- Cpa.g.sc166.37
